Pathway: Sulfur relay system - Saccharopolyspora erythraea
KEGG pathway sen04122
Organism: Saccharopolyspora erythraea (Prokaryotes > Bacteria > Actinomycetota > Saccharopolyspora)
The steps and any description are KEGG's general ones. This genome's genes are matched to them by orthology.
Class: Genetic Information Processing > Folding, sorting and degradation

Ubiquitin and ubiquitin-like proteins (Ubls) are signalling messengers that control many cellular functions, such as cell proliferation, apoptosis, and DNA repair. It is suggested that Ub-protein modification evolved from prokaryotic sulfurtransfer systems. Molybdenum cofactor (Moco) and thiamin are sulfur-containing cofactors whose biosynthesis includes a key sulfur transfer step that uses unique sulfur carrier proteins, MoaD and ThiS. Ubiquitin, MoaD, and ThiS are all structurally related proteins whose C-termini are activated through adenylation by homologous E1-like enzymes. s2T biosynthesis may share similar chemistry with Moco and thiamin synthesis. In Saccharomyces cerevisiae, Urm1 and Uba4 function as part of a ubl protein conjugation system, though they have sequence homology to bacterial sulfur-transfer enzymes and the ability to function in sulfur transfer.

Interactions and regulation (reference wiring, genes placed by orthology)
iscS/SACE_6188 [iscS] activates sseA/cysA3.
moaD2/SACE_1648 [moaD]/SACE_1205 [moaD] binds moeB.
iscS/SACE_6188 [iscS] activates moeB.

Genes
iscS (SACE_2615): cysteine desulfurase [K04487; EC 2.8.1.7]
SACE_6188: putative pyridoxal-phosphate-dependent aminotransferase [K04487; EC 2.8.1.7]
sseA (SACE_1777): 3-mercaptopyruvate sulfurtransferase [K01011; EC 2.8.1.1, 2.8.1.2]
cysA3 (SACE_7106): thiosulfate sulfurtransferase [K01011; EC 2.8.1.1, 2.8.1.2]
trmU (SACE_6187): tRNA (5-methylaminomethyl-2-thiouridylate)-methyltransferase [K00566; EC 2.8.1.13]
moaA (SACE_0569): molybdenum cofactor biosynthesis protein A [K03639; EC 4.1.99.22]
SACE_1648: thiamineS protein [K03636]
SACE_1205: thiamineS [K03636]
moaD2 (SACE_0568): MoaD2 [K03636]
moeB (SACE_1070): molybdopterin-synthase sulfurylase [K21147; EC 2.7.7.80, 2.7.7.-, 2.8.1.11, 2.8.1.-]
moaC (SACE_0564): molybdenum cofactor biosynthesis protein [K03637; EC 4.6.1.17]
ThiS (SACE_0507): thiamine-biosynthesis [K03154]
cysM (SACE_1206): cysteine synthase [K21148; EC 2.5.1.113]
SACE_1204: Mov34/MPN/PAD-1 [K21140; EC 3.13.1.6]
